methylglyoxal degradation VI in Hypericibacter adhaerens
Subsystem of Hypericibacter-adhaerens (paromita98/RECONSTRUCTION-OF-GENOME-SCALE-METABOLIC-MODEL), a genome-scale metabolic model of Hypericibacter adhaerens. It holds 7 reactions and 19 genes.

1. 1,2-Ethanediol:NAD+ oxidoreductase, EC 1.1.1.77
   NAD + 1,2-Ethanediol <=> H+ + NADH + Glycolaldehyde  (cytosol)

2. Propane-1,2-diol:NAD+ oxidoreductase, EC 1.1.1.77
   NAD + 1,2-Propanediol <=> H+ + NADH + L-Lactaldehyde  (cytosol)

3. (S)-Propane-1,2-diol:NAD+ oxidoreductase, EC 1.1.1.77
   NAD + (2S)-propane-1,2-diol <=> H+ + NADH + L-Lactaldehyde  (cytosol)

4. (R)-Propane-1,2-diol:NAD+ oxidoreductase, EC 1.1.1.77
   NAD + (R)-1,2-Propanediol <=> H+ + NADH + D-Lactaldehyde  (cytosol)

5. (R)-Lactaldehyde:NAD+ 2-oxidoreductase, EC 1.2.1.47
   H2O + NAD + D-Lactaldehyde => 2 H+ + NADH + D-Lactate  (cytosol)
   Genes: NZ_CP042582_1_1991479_1992948 or NZ_CP042582_1_2425901_2427379 or NZ_CP042582_1_2951513_2950020 or NZ_CP042582_1_2965629_2967080 or NZ_CP042582_1_3361467_3360052 or NZ_CP042582_1_4032008_4030599 or NZ_CP042582_1_4076537_4075089 or NZ_CP042582_1_4664108_4662582 or NZ_CP042582_1_5062143_5063585 or NZ_CP042582_1_5118414_5119880 or NZ_CP042582_1_5355824_5357293 or NZ_CP042582_1_714560_713142 or NZ_CP042582_1_716219_714801 or NZ_CP042582_1_722155_720719 or NZ_CP042582_1_957143_958567

6. (R)-Lactate:ferricytochrome-c 2-oxidoreductase, EC 1.1.2.4
   2 Cytochrome c3+ + D-Lactate => 2 H+ + Pyruvate + 2 Cytochrome c2+  (cytosol)
   Genes: (NZ_CP042582_1_1348145_1349491 or NZ_CP042582_1_4477621_4476176) and NZ_CP042582_1_4476091_4474931

7. (R)-Lactaldehyde:NAD+ oxidoreductase, EC 1.1.1.21, 1.1.1.139
   NAD + D-Lactaldehyde <=> H+ + NADH + 2-Oxopropanal  (cytosol)
   Genes: NZ_CP042582_1_4682202_4681402

Genes: NZ_CP042582_1_1348145_1349491, NZ_CP042582_1_4477621_4476176, NZ_CP042582_1_4476091_4474931, NZ_CP042582_1_1991479_1992948, NZ_CP042582_1_2425901_2427379, NZ_CP042582_1_2951513_2950020, NZ_CP042582_1_2965629_2967080, NZ_CP042582_1_3361467_3360052, NZ_CP042582_1_4032008_4030599, NZ_CP042582_1_4076537_4075089, NZ_CP042582_1_4664108_4662582, NZ_CP042582_1_5062143_5063585, NZ_CP042582_1_5118414_5119880, NZ_CP042582_1_5355824_5357293, NZ_CP042582_1_714560_713142, NZ_CP042582_1_716219_714801, NZ_CP042582_1_722155_720719, NZ_CP042582_1_957143_958567, NZ_CP042582_1_4682202_4681402